# RNA degradation - Candidatus Phytoplasma ziziphi
KEGG pathway pzi03018
Organism: Candidatus Phytoplasma ziziphi (Prokaryotes > Bacteria > Mycoplasmatota > Phytoplasma)
Projected from a reference pathway through KEGG orthologs, so not all of it need apply to this organism.
Class: Genetic Information Processing > Folding, sorting and degradation

Genes
* CWO85_02250: phosphopyruvate hydratase [K01689; EC 4.2.1.11]
* CWO85_02910: polyribonucleotide nucleotidyltransferase [K00962; EC 2.7.7.8]
* CWO85_00520: DNA helicase [K05592; EC 5.6.2.7]
* rny (CWO85_02950): ribonuclease Y [K18682; EC 3.1.-.-]
* CWO85_00655: ribonuclease J [K12574; EC 3.1.-.-]
* CWO85_00660: MBL fold metallo-hydrolase [K12574; EC 3.1.-.-]
* CWO85_02260: ATP-dependent 6-phosphofructokinase [K00850; EC 2.7.1.11]
* CWO85_01690: molecular chaperone DnaK [K04043]
* groL (CWO85_00610): chaperonin GroEL [K04077; EC 5.6.1.7]
